One subsystem of EMBL GEMs Sphingopyxis witflariensis DSM 14551, a genome-scale metabolic model of Sphingopyxis witflariensis DSM 14551: 6 reactions and 3 genes.
The model file names no subsystems; reactions are grouped by the subsystem or pathway that their identifiers have in BiGG, VMH, KEGG or MetaCyc, so a group may be only a fragment of its pathway.

1. Benzoylsuccinyl-CoA thiolase
   CoA + 4 H+ + O-Succinylbenzoyl-CoA <-> Succinyl-CoA + Benzoyl-CoA  (cytosol)

2. Succinyl:benzoate CoA transferase
   4 H+ + Succinyl-CoA + Benzoate <-> Succinate + Benzoyl-CoA  (cytosol)

3. Benzyl alcohol dehydrogenase, EC 1.1.1.90
   NAD+ + Benzyl alcohol <-> H+ + NADH + Benzaldehyde  (cytosol)
   Genes: WP_054586694.1 or WP_088474162.1

4. Benzaldehyde dehydrogenase, EC 1.2.1.29
   H2O + NAD+ + Benzaldehyde -> 2 H+ + NADH + Benzoate  (cytosol)
   Genes: WP_088472972.1

5. P-cresol transport vis diffusion (extra-organism to periplasm)
   P-Cresol [periplasm] <-> P-Cresol [extracellular space]

6. VNDH 2, EC 1.2.1.64
   H2O + NAD+ + 4-Hydroxybenzaldehyde -> 4-Hydroxybenzoate + 2 H+ + NADH  (cytosol)
   Genes: WP_088472972.1

Genes: WP_054586694.1, WP_088474162.1, WP_088472972.1

Subsystem: Aromatic Compound degradation